Organism: Chlamydomonas reinhardtii
Source: MapMan bin assignment (MapMan 3, JGI v5.5)

Genes assigned to this bin (55):
CHLRE_03g165000v5 CHLRE_03g173400v5 CHLRE_02g077700v5 CHLRE_03g191050v5 CHLRE_16g675301v5 CHLRE_17g747347v5 CHLRE_11g482900v5 CHLRE_11g479250v5 CHLRE_02g141506v5 CHLRE_12g560150v5 CHLRE_11g467610v5 CHLRE_12g486400v5 CHLRE_16g663050v5 CHLRE_17g727450v5 CHLRE_16g678400v5 CHLRE_06g262850v5 CHLRE_19g751347v5 CHLRE_13g562150v5 CHLRE_03g172150v5 CHLRE_16g681238v5 CHLRE_10g461400v5 CHLRE_03g195700v5 CHLRE_15g641800v5 CHLRE_10g459800v5 CHLRE_08g384200v5
CHLRE_06g278139v5 CHLRE_06g251350v5 CHLRE_12g517400v5 CHLRE_08g375200v5 CHLRE_12g537750v5 CHLRE_09g388467v5 CHLRE_09g396846v5 CHLRE_01g047550v5 CHLRE_06g267900v5 CHLRE_07g326350v5 CHLRE_03g154150v5 CHLRE_09g394450v5 CHLRE_11g468377v5 CHLRE_03g174000v5 CHLRE_17g737050v5 CHLRE_03g189250v5 CHLRE_06g252450v5 CHLRE_09g390763v5 CHLRE_16g658450v5 CHLRE_09g386900v5 CHLRE_09g390319v5 CHLRE_14g616600v5 CHLRE_10g433100v5 CHLRE_03g172250v5 CHLRE_16g676200v5
CHLRE_17g722350v5 CHLRE_06g311900v5 CHLRE_16g665650v5 CHLRE_16g691500v5 CHLRE_02g144350v5

MapMan bin: signalling > G-proteins;minor CHO metabolism > others
Parent bin: signalling > G-proteins;minor CHO metabolism
